LOC_Os01g66030 targets (part 1 of 3)
Oryza sativa Japonica Group, PlantRegMap

Genes with the motif in their promoter (4679):
ACA1, ACS1, ChrSy.fgenesh.gene.15, ChrSy.fgenesh.gene.16, ChrSy.fgenesh.gene.38, ChrSy.fgenesh.gene.52, ChrSy.fgenesh.gene.89, ChrUn.fgenesh.gene.37, ChrUn.fgenesh.gene.4, ChrUn.fgenesh.gene.91, DCD1, DTE1, GSK4, HIRL1, ITPK3, KIN4A, LOC_Os01g01030, LOC_Os01g01110, LOC_Os01g01115, LOC_Os01g01130, LOC_Os01g01250, LOC_Os01g01340, LOC_Os01g01400, LOC_Os01g01510, LOC_Os01g01520,
LOC_Os01g01530, LOC_Os01g01689, LOC_Os01g01700, LOC_Os01g01950, LOC_Os01g02010, LOC_Os01g02100, LOC_Os01g02200, LOC_Os01g02890, LOC_Os01g02940, LOC_Os01g03060, LOC_Os01g03210, LOC_Os01g03330, LOC_Os01g03410, LOC_Os01g03710, LOC_Os01g03770, LOC_Os01g03940, LOC_Os01g03970, LOC_Os01g04005, LOC_Os01g04010, LOC_Os01g04030, LOC_Os01g04100, LOC_Os01g04380, LOC_Os01g04409, LOC_Os01g04490, LOC_Os01g04610,
LOC_Os01g04660, LOC_Os01g04814, LOC_Os01g04950, LOC_Os01g05030, LOC_Os01g05050, LOC_Os01g05060, LOC_Os01g05070, LOC_Os01g05140, LOC_Os01g05289, LOC_Os01g05310, LOC_Os01g05960, LOC_Os01g06080, LOC_Os01g06220, LOC_Os01g06510, LOC_Os01g06560, LOC_Os01g06590, LOC_Os01g06660, LOC_Os01g07070, LOC_Os01g07110, LOC_Os01g07160, LOC_Os01g07200, LOC_Os01g07350, LOC_Os01g07376, LOC_Os01g07382, LOC_Os01g07400,
LOC_Os01g07460, LOC_Os01g07470, LOC_Os01g07500, LOC_Os01g07600, LOC_Os01g07740, LOC_Os01g07880, LOC_Os01g08120, LOC_Os01g08280, LOC_Os01g08290, LOC_Os01g08340, LOC_Os01g08350, LOC_Os01g08470, LOC_Os01g09000, LOC_Os01g09110, LOC_Os01g09212, LOC_Os01g09290, LOC_Os01g09520, LOC_Os01g09570, LOC_Os01g09890, LOC_Os01g09960, LOC_Os01g10150, LOC_Os01g10460, LOC_Os01g10660, LOC_Os01g10910, LOC_Os01g10940,
LOC_Os01g10970, LOC_Os01g10980, LOC_Os01g11160, LOC_Os01g11330, LOC_Os01g11400, LOC_Os01g11510, LOC_Os01g11550, LOC_Os01g11680, LOC_Os01g12000, LOC_Os01g12070, LOC_Os01g12080, LOC_Os01g12250, LOC_Os01g12310, LOC_Os01g12480, LOC_Os01g12530, LOC_Os01g12630, LOC_Os01g12800, LOC_Os01g13080, LOC_Os01g13490, LOC_Os01g13650, LOC_Os01g13690, LOC_Os01g13710, LOC_Os01g13910, LOC_Os01g13970, LOC_Os01g14100,
LOC_Os01g14160, LOC_Os01g14240, LOC_Os01g14280, LOC_Os01g14360, LOC_Os01g14450, LOC_Os01g14520, LOC_Os01g14770, LOC_Os01g14910, LOC_Os01g14940, LOC_Os01g14950, LOC_Os01g15020, LOC_Os01g15090, LOC_Os01g15350, LOC_Os01g15380, LOC_Os01g15460, LOC_Os01g15570, LOC_Os01g15840, LOC_Os01g15910, LOC_Os01g16220, LOC_Os01g16230, LOC_Os01g16350, LOC_Os01g16610, LOC_Os01g16980, LOC_Os01g17040, LOC_Os01g17070,
LOC_Os01g17310, LOC_Os01g17320, LOC_Os01g17396, LOC_Os01g17470, LOC_Os01g18000, LOC_Os01g18030, LOC_Os01g18080, LOC_Os01g18100, LOC_Os01g18210, LOC_Os01g18370, LOC_Os01g18650, LOC_Os01g18660, LOC_Os01g18830, LOC_Os01g19080, LOC_Os01g19290, LOC_Os01g19400, LOC_Os01g19470, LOC_Os01g19490, LOC_Os01g19500, LOC_Os01g19870, LOC_Os01g19960, LOC_Os01g20020, LOC_Os01g20740, LOC_Os01g20780, LOC_Os01g20940,
LOC_Os01g20970, LOC_Os01g21010, LOC_Os01g21190, LOC_Os01g21220, LOC_Os01g21450, LOC_Os01g21850, LOC_Os01g21860, LOC_Os01g21870, LOC_Os01g21930, LOC_Os01g21940, LOC_Os01g21960, LOC_Os01g22480, LOC_Os01g22510, LOC_Os01g22710, LOC_Os01g22900, LOC_Os01g22910, LOC_Os01g22990, LOC_Os01g23180, LOC_Os01g23260, LOC_Os01g23380, LOC_Os01g23390, LOC_Os01g23590, LOC_Os01g23780, LOC_Os01g24294, LOC_Os01g24410,
LOC_Os01g24780, LOC_Os01g24880, LOC_Os01g24920, LOC_Os01g24960, LOC_Os01g25170, LOC_Os01g25370, LOC_Os01g25440, LOC_Os01g26160, LOC_Os01g26210, LOC_Os01g27230, LOC_Os01g27260, LOC_Os01g27320, LOC_Os01g27960, LOC_Os01g28280, LOC_Os01g28790, LOC_Os01g28930, LOC_Os01g28970, LOC_Os01g28980, LOC_Os01g29050, LOC_Os01g29110, LOC_Os01g29180, LOC_Os01g29390, LOC_Os01g29910, LOC_Os01g30950, LOC_Os01g30956,
LOC_Os01g31040, LOC_Os01g31110, LOC_Os01g31120, LOC_Os01g31300, LOC_Os01g31650, LOC_Os01g31700, LOC_Os01g31780, LOC_Os01g31800, LOC_Os01g31810, LOC_Os01g31820, LOC_Os01g31900, LOC_Os01g31940, LOC_Os01g32010, LOC_Os01g32160, LOC_Os01g32330, LOC_Os01g32364, LOC_Os01g32640, LOC_Os01g32710, LOC_Os01g32750, LOC_Os01g32770, LOC_Os01g32840, LOC_Os01g32864, LOC_Os01g32870, LOC_Os01g33204, LOC_Os01g33550,
LOC_Os01g33760, LOC_Os01g34010, LOC_Os01g34050, LOC_Os01g34120, LOC_Os01g34430, LOC_Os01g34620, LOC_Os01g34860, LOC_Os01g34920, LOC_Os01g34950, LOC_Os01g34970, LOC_Os01g35330, LOC_Os01g35760, LOC_Os01g35780, LOC_Os01g35960, LOC_Os01g36200, LOC_Os01g36240, LOC_Os01g36390, LOC_Os01g36640, LOC_Os01g36670, LOC_Os01g36690, LOC_Os01g37120, LOC_Os01g37130, LOC_Os01g37610, LOC_Os01g37800, LOC_Os01g37820,
LOC_Os01g37825, LOC_Os01g37832, LOC_Os01g37870, LOC_Os01g37920, LOC_Os01g38510, LOC_Os01g38530, LOC_Os01g38950, LOC_Os01g39090, LOC_Os01g39190, LOC_Os01g39290, LOC_Os01g39350, LOC_Os01g39540, LOC_Os01g39650, LOC_Os01g39970, LOC_Os01g40040, LOC_Os01g40160, LOC_Os01g40250, LOC_Os01g40310, LOC_Os01g40330, LOC_Os01g40400, LOC_Os01g40470, LOC_Os01g40570, LOC_Os01g40810, LOC_Os01g40920, LOC_Os01g41010,
LOC_Os01g41040, LOC_Os01g41120, LOC_Os01g41190, LOC_Os01g41510, LOC_Os01g41530, LOC_Os01g41610, LOC_Os01g41760, LOC_Os01g41800, LOC_Os01g41870, LOC_Os01g41900, LOC_Os01g41970, LOC_Os01g42010, LOC_Os01g42120, LOC_Os01g42130, LOC_Os01g42190, LOC_Os01g42200, LOC_Os01g42260, LOC_Os01g42270, LOC_Os01g42310, LOC_Os01g42330, LOC_Os01g42380, LOC_Os01g42500, LOC_Os01g42540, LOC_Os01g42730, LOC_Os01g42790,
LOC_Os01g42870, LOC_Os01g42890, LOC_Os01g43020, LOC_Os01g43070, LOC_Os01g43150, LOC_Os01g43180, LOC_Os01g43350, LOC_Os01g43360, LOC_Os01g43580, LOC_Os01g43860, LOC_Os01g44000, LOC_Os01g44020, LOC_Os01g44170, LOC_Os01g45100, LOC_Os01g45130, LOC_Os01g45174, LOC_Os01g45274, LOC_Os01g45330, LOC_Os01g45360, LOC_Os01g45460, LOC_Os01g45590, LOC_Os01g45750, LOC_Os01g45780, LOC_Os01g45850, LOC_Os01g45970,
LOC_Os01g46000, LOC_Os01g46120, LOC_Os01g46130, LOC_Os01g46169, LOC_Os01g46460, LOC_Os01g46490, LOC_Os01g46650, LOC_Os01g46690, LOC_Os01g46740, LOC_Os01g47080, LOC_Os01g47270, LOC_Os01g47420, LOC_Os01g47460, LOC_Os01g47530, LOC_Os01g47740, LOC_Os01g48020, LOC_Os01g48120, LOC_Os01g48190, LOC_Os01g48250, LOC_Os01g48400, LOC_Os01g48444, LOC_Os01g48520, LOC_Os01g48760, LOC_Os01g49330, LOC_Os01g49410,
LOC_Os01g49500, LOC_Os01g49830, LOC_Os01g50060, LOC_Os01g50090, LOC_Os01g50580, LOC_Os01g50610, LOC_Os01g50616, LOC_Os01g50860, LOC_Os01g51200, LOC_Os01g51280, LOC_Os01g51290, LOC_Os01g51440, LOC_Os01g51550, LOC_Os01g51650, LOC_Os01g51770, LOC_Os01g52100, LOC_Os01g52140, LOC_Os01g52340, LOC_Os01g52370, LOC_Os01g52440, LOC_Os01g52840, LOC_Os01g53020, LOC_Os01g53220, LOC_Os01g53670, LOC_Os01g53680,
LOC_Os01g53870, LOC_Os01g54370, LOC_Os01g54480, LOC_Os01g54770, LOC_Os01g55180, LOC_Os01g55290, LOC_Os01g55300, LOC_Os01g55530, LOC_Os01g55780, LOC_Os01g55820, LOC_Os01g55830, LOC_Os01g56250, LOC_Os01g56410, LOC_Os01g56520, LOC_Os01g56580, LOC_Os01g56860, LOC_Os01g56870, LOC_Os01g56930, LOC_Os01g57082, LOC_Os01g57570, LOC_Os01g57750, LOC_Os01g57790, LOC_Os01g57942, LOC_Os01g57954, LOC_Os01g58240,
LOC_Os01g58480, LOC_Os01g58580, LOC_Os01g58590, LOC_Os01g59130, LOC_Os01g59140, LOC_Os01g59200, LOC_Os01g59360, LOC_Os01g59400, LOC_Os01g59600, LOC_Os01g59660, LOC_Os01g59690, LOC_Os01g59850, LOC_Os01g59860, LOC_Os01g59990, LOC_Os01g60040, LOC_Os01g60050, LOC_Os01g60070, LOC_Os01g60309, LOC_Os01g60340, LOC_Os01g60700, LOC_Os01g60930, LOC_Os01g61020, LOC_Os01g61420, LOC_Os01g61710, LOC_Os01g61760,
LOC_Os01g61890, LOC_Os01g61910, LOC_Os01g62160, LOC_Os01g62200, LOC_Os01g62410, LOC_Os01g62550, LOC_Os01g62740, LOC_Os01g62780, LOC_Os01g63210, LOC_Os01g63820, LOC_Os01g63920, LOC_Os01g64060, LOC_Os01g64140, LOC_Os01g64250, LOC_Os01g64262, LOC_Os01g64620, LOC_Os01g64650, LOC_Os01g65169, LOC_Os01g65200, LOC_Os01g65210, LOC_Os01g65510, LOC_Os01g65640, LOC_Os01g65730, LOC_Os01g65902, LOC_Os01g66010,
LOC_Os01g66140, LOC_Os01g66290, LOC_Os01g66300, LOC_Os01g66330, LOC_Os01g66500, LOC_Os01g66590, LOC_Os01g66630, LOC_Os01g66680, LOC_Os01g66850, LOC_Os01g67040, LOC_Os01g67240, LOC_Os01g67280, LOC_Os01g67290, LOC_Os01g67340, LOC_Os01g67890, LOC_Os01g67960, LOC_Os01g68090, LOC_Os01g68130, LOC_Os01g68160, LOC_Os01g68380, LOC_Os01g68680, LOC_Os01g68750, LOC_Os01g68830, LOC_Os01g68970, LOC_Os01g69000,
LOC_Os01g69090, LOC_Os01g69210, LOC_Os01g69890, LOC_Os01g69900, LOC_Os01g69930, LOC_Os01g70260, LOC_Os01g70270, LOC_Os01g70280, LOC_Os01g70400, LOC_Os01g70620, LOC_Os01g70710, LOC_Os01g70810, LOC_Os01g70820, LOC_Os01g70890, LOC_Os01g71000, LOC_Os01g71010, LOC_Os01g71040, LOC_Os01g71200, LOC_Os01g71220, LOC_Os01g71262, LOC_Os01g71390, LOC_Os01g71710, LOC_Os01g71970, LOC_Os01g72030, LOC_Os01g72120,
LOC_Os01g72150, LOC_Os01g72170, LOC_Os01g72520, LOC_Os01g72650, LOC_Os01g72670, LOC_Os01g72930, LOC_Os01g72960, LOC_Os01g72980, LOC_Os01g73060, LOC_Os01g73140, LOC_Os01g73160, LOC_Os01g73200, LOC_Os01g73280, LOC_Os01g73410, LOC_Os01g73430, LOC_Os01g73470, LOC_Os01g73500, LOC_Os01g73790, LOC_Os01g73820, LOC_Os01g73840, LOC_Os01g73890, LOC_Os01g73930, LOC_Os01g74010, LOC_Os01g74030, LOC_Os01g74330,
LOC_Os01g74470, LOC_Os01g74520, LOC_Os01g74590, LOC_Os01g74610, LOC_Os02g01280, LOC_Os02g01355, LOC_Os02g01365, LOC_Os02g01490, LOC_Os02g01640, LOC_Os02g01670, LOC_Os02g01790, LOC_Os02g01830, LOC_Os02g01980, LOC_Os02g02010, LOC_Os02g02190, LOC_Os02g02270, LOC_Os02g02320, LOC_Os02g02470, LOC_Os02g02530, LOC_Os02g02560, LOC_Os02g02570, LOC_Os02g02640, LOC_Os02g02660, LOC_Os02g02720, LOC_Os02g02810,
LOC_Os02g02920, LOC_Os02g03230, LOC_Os02g03530, LOC_Os02g03540, LOC_Os02g03575, LOC_Os02g03600, LOC_Os02g03610, LOC_Os02g03620, LOC_Os02g03760, LOC_Os02g03920, LOC_Os02g04010, LOC_Os02g04170, LOC_Os02g04210, LOC_Os02g04325, LOC_Os02g04380, LOC_Os02g04550, LOC_Os02g04680, LOC_Os02g04690, LOC_Os02g04720, LOC_Os02g04820, LOC_Os02g04915, LOC_Os02g05090, LOC_Os02g05400, LOC_Os02g05510, LOC_Os02g05520,
LOC_Os02g05720, LOC_Os02g05730, LOC_Os02g05820, LOC_Os02g05830, LOC_Os02g05890, LOC_Os02g06520, LOC_Os02g06605, LOC_Os02g06779, LOC_Os02g06820, LOC_Os02g06940, LOC_Os02g07070, LOC_Os02g07210, LOC_Os02g07350, LOC_Os02g07575, LOC_Os02g07670, LOC_Os02g07730, LOC_Os02g07750, LOC_Os02g07780, LOC_Os02g07790, LOC_Os02g07920, LOC_Os02g08060, LOC_Os02g08200, LOC_Os02g08210, LOC_Os02g08220, LOC_Os02g08300,
LOC_Os02g08440, LOC_Os02g09130, LOC_Os02g09180, LOC_Os02g09190, LOC_Os02g09220, LOC_Os02g09270, LOC_Os02g09600, LOC_Os02g09610, LOC_Os02g09840, LOC_Os02g09890, LOC_Os02g09980, LOC_Os02g10000, LOC_Os02g10070, LOC_Os02g10080, LOC_Os02g10320, LOC_Os02g10370, LOC_Os02g10380, LOC_Os02g10390, LOC_Os02g10440, LOC_Os02g10510, LOC_Os02g10540, LOC_Os02g10650, LOC_Os02g10680, LOC_Os02g10690, LOC_Os02g10700,
LOC_Os02g10710, LOC_Os02g10920, LOC_Os02g10930, LOC_Os02g10940, LOC_Os02g11000, LOC_Os02g11060, LOC_Os02g11080, LOC_Os02g11090, LOC_Os02g11100, LOC_Os02g11680, LOC_Os02g11840, LOC_Os02g12110, LOC_Os02g12230, LOC_Os02g12320, LOC_Os02g12580, LOC_Os02g12650, LOC_Os02g12690, LOC_Os02g12720, LOC_Os02g12740, LOC_Os02g12810, LOC_Os02g12939, LOC_Os02g13060, LOC_Os02g13370, LOC_Os02g13380, LOC_Os02g13530,
LOC_Os02g13540, LOC_Os02g13600, LOC_Os02g13720, LOC_Os02g13785, LOC_Os02g13840, LOC_Os02g13940, LOC_Os02g13950, LOC_Os02g13960, LOC_Os02g14130, LOC_Os02g14300, LOC_Os02g14440, LOC_Os02g14450, LOC_Os02g14500, LOC_Os02g14550, LOC_Os02g14730, LOC_Os02g14900, LOC_Os02g15090, LOC_Os02g15130, LOC_Os02g15200, LOC_Os02g15220, LOC_Os02g15280, LOC_Os02g15430, LOC_Os02g15550, LOC_Os02g15610, LOC_Os02g15704,
LOC_Os02g15790, LOC_Os02g15860, LOC_Os02g16160, LOC_Os02g16560, LOC_Os02g16630, LOC_Os02g16860, LOC_Os02g16880, LOC_Os02g17190, LOC_Os02g17430, LOC_Os02g17470, LOC_Os02g17850, LOC_Os02g17870, LOC_Os02g18090, LOC_Os02g18480, LOC_Os02g18515, LOC_Os02g18770, LOC_Os02g18830, LOC_Os02g18840, LOC_Os02g18980, LOC_Os02g19210, LOC_Os02g19220, LOC_Os02g19280, LOC_Os02g19330, LOC_Os02g19640, LOC_Os02g19700,
LOC_Os02g19960, LOC_Os02g19970, LOC_Os02g20060, LOC_Os02g20130, LOC_Os02g20170, LOC_Os02g20450, LOC_Os02g20530, LOC_Os02g20790, LOC_Os02g21185, LOC_Os02g21660, LOC_Os02g21670, LOC_Os02g21860, LOC_Os02g21925, LOC_Os02g22070, LOC_Os02g22080, LOC_Os02g22084, LOC_Os02g22190, LOC_Os02g22300, LOC_Os02g22630, LOC_Os02g23822, LOC_Os02g23970, LOC_Os02g23980, LOC_Os02g24000, LOC_Os02g24596, LOC_Os02g24598,
LOC_Os02g24612, LOC_Os02g24634, LOC_Os02g24636, LOC_Os02g24890, LOC_Os02g24910, LOC_Os02g25050, LOC_Os02g25070, LOC_Os02g25080, LOC_Os02g25190, LOC_Os02g25240, LOC_Os02g25270, LOC_Os02g25640, LOC_Os02g25850, LOC_Os02g25860, LOC_Os02g26190, LOC_Os02g26210, LOC_Os02g26290, LOC_Os02g26440, LOC_Os02g26660, LOC_Os02g26790, LOC_Os02g26860, LOC_Os02g27400, LOC_Os02g27490, LOC_Os02g27592, LOC_Os02g27730,
LOC_Os02g27740, LOC_Os02g27950, LOC_Os02g28280, LOC_Os02g28290, LOC_Os02g28550, LOC_Os02g28660, LOC_Os02g28770, LOC_Os02g28980, LOC_Os02g29110, LOC_Os02g29140, LOC_Os02g29180, LOC_Os02g29380, LOC_Os02g29510, LOC_Os02g29610, LOC_Os02g29620, LOC_Os02g29930, LOC_Os02g30190, LOC_Os02g30310, LOC_Os02g30470, LOC_Os02g30530, LOC_Os02g30880, LOC_Os02g30990, LOC_Os02g31030, LOC_Os02g31160, LOC_Os02g31200,
LOC_Os02g32120, LOC_Os02g32340, LOC_Os02g32440, LOC_Os02g32490, LOC_Os02g32730, LOC_Os02g32950, LOC_Os02g33060, LOC_Os02g33100, LOC_Os02g33450, LOC_Os02g33850, LOC_Os02g33860, LOC_Os02g34010, LOC_Os02g34100, LOC_Os02g34240, LOC_Os02g34300, LOC_Os02g34380, LOC_Os02g34610, LOC_Os02g34780, LOC_Os02g34810, LOC_Os02g35000, LOC_Os02g35010, LOC_Os02g35020, LOC_Os02g35080, LOC_Os02g35100, LOC_Os02g35130,
LOC_Os02g35190, LOC_Os02g35220, LOC_Os02g35320, LOC_Os02g35500, LOC_Os02g35710, LOC_Os02g35870, LOC_Os02g36130, LOC_Os02g36170, LOC_Os02g36250, LOC_Os02g36285, LOC_Os02g36730, LOC_Os02g36770, LOC_Os02g36840, LOC_Os02g37130, LOC_Os02g37180, LOC_Os02g37340, LOC_Os02g37460, LOC_Os02g37930, LOC_Os02g37950, LOC_Os02g38190, LOC_Os02g38310, LOC_Os02g38320, LOC_Os02g38470, LOC_Os02g38740, LOC_Os02g39030,
LOC_Os02g39260, LOC_Os02g39310, LOC_Os02g39420, LOC_Os02g39430, LOC_Os02g39680, LOC_Os02g39790, LOC_Os02g39850, LOC_Os02g39860, LOC_Os02g39950, LOC_Os02g40430, LOC_Os02g40650, LOC_Os02g40770, LOC_Os02g40890, LOC_Os02g41880, LOC_Os02g41890, LOC_Os02g41904, LOC_Os02g42780, LOC_Os02g43080, LOC_Os02g43130, LOC_Os02g43250, LOC_Os02g43314, LOC_Os02g43420, LOC_Os02g43710, LOC_Os02g43730, LOC_Os02g43912,
LOC_Os02g44050, LOC_Os02g44070, LOC_Os02g44104, LOC_Os02g44130, LOC_Os02g44140, LOC_Os02g44500, LOC_Os02g44570, LOC_Os02g44730, LOC_Os02g44810, LOC_Os02g45010, LOC_Os02g45140, LOC_Os02g45344, LOC_Os02g45360, LOC_Os02g45660, LOC_Os02g45880, LOC_Os02g45930, LOC_Os02g45980, LOC_Os02g46360, LOC_Os02g46380, LOC_Os02g46730, LOC_Os02g46770, LOC_Os02g46940, LOC_Os02g46970, LOC_Os02g47210, LOC_Os02g47240,
LOC_Os02g47340, LOC_Os02g47605, LOC_Os02g47610, LOC_Os02g47640, LOC_Os02g47850, LOC_Os02g48210, LOC_Os02g48370, LOC_Os02g48470, LOC_Os02g48480, LOC_Os02g48490, LOC_Os02g48700, LOC_Os02g48740, LOC_Os02g48780, LOC_Os02g48800, LOC_Os02g48810, LOC_Os02g48840, LOC_Os02g48980, LOC_Os02g49050, LOC_Os02g49080, LOC_Os02g49180, LOC_Os02g49190, LOC_Os02g49240, LOC_Os02g49310, LOC_Os02g49640, LOC_Os02g49720,
LOC_Os02g49750, LOC_Os02g49950, LOC_Os02g49986, LOC_Os02g50110, LOC_Os02g50210, LOC_Os02g50310, LOC_Os02g50500, LOC_Os02g50600, LOC_Os02g50770, LOC_Os02g50810, LOC_Os02g50830, LOC_Os02g50990, LOC_Os02g51040, LOC_Os02g51070, LOC_Os02g51160, LOC_Os02g51190, LOC_Os02g51250, LOC_Os02g51330, LOC_Os02g51380, LOC_Os02g51490, LOC_Os02g51500, LOC_Os02g51600, LOC_Os02g51680, LOC_Os02g51720, LOC_Os02g51900,
LOC_Os02g52210, LOC_Os02g52260, LOC_Os02g52290, LOC_Os02g52340, LOC_Os02g53020, LOC_Os02g53340, LOC_Os02g53380, LOC_Os02g53550, LOC_Os02g54160, LOC_Os02g54330, LOC_Os02g54500, LOC_Os02g54580, LOC_Os02g54590, LOC_Os02g54680, LOC_Os02g54760, LOC_Os02g54950, LOC_Os02g55140, LOC_Os02g55170, LOC_Os02g55430, LOC_Os02g55480, LOC_Os02g55520, LOC_Os02g55560, LOC_Os02g55630, LOC_Os02g55830, LOC_Os02g56100,
LOC_Os02g56120, LOC_Os02g56260, LOC_Os02g56300, LOC_Os02g56340, LOC_Os02g56630, LOC_Os02g57250, LOC_Os02g57260, LOC_Os02g57270, LOC_Os02g57390, LOC_Os02g57470, LOC_Os02g57490, LOC_Os02g57590, LOC_Os02g57660, LOC_Os02g57750, LOC_Os02g57924, LOC_Os02g57965, LOC_Os02g58030, LOC_Os02g58090, LOC_Os02g58210, LOC_Os02g58260, LOC_Os02g58270, LOC_Os02g58554, LOC_Os02g58570, LOC_Os02g58580, LOC_Os02g58600,
LOC_Os02g58640, LOC_Os02g58670, LOC_Os02g58680, LOC_Os03g01150, LOC_Os03g01200, LOC_Os03g01222, LOC_Os03g01530, LOC_Os03g01550, LOC_Os03g01570, LOC_Os03g01590, LOC_Os03g01600, LOC_Os03g01840, LOC_Os03g01850, LOC_Os03g01940, LOC_Os03g02130, LOC_Os03g02160, LOC_Os03g02190, LOC_Os03g02200, LOC_Os03g02210, LOC_Os03g02240, LOC_Os03g02260, LOC_Os03g02270, LOC_Os03g02440, LOC_Os03g02540, LOC_Os03g02544,
LOC_Os03g02560, LOC_Os03g02920, LOC_Os03g03050, LOC_Os03g03080, LOC_Os03g03120, LOC_Os03g03180, LOC_Os03g03260, LOC_Os03g03450, LOC_Os03g03820, LOC_Os03g03830, LOC_Os03g03870, LOC_Os03g04220, LOC_Os03g04250, LOC_Os03g04440, LOC_Os03g04520, LOC_Os03g04600, LOC_Os03g04610, LOC_Os03g04770, LOC_Os03g04830, LOC_Os03g05250, LOC_Os03g05260, LOC_Os03g05510, LOC_Os03g05720, LOC_Os03g05840, LOC_Os03g05960,
LOC_Os03g05990, LOC_Os03g06170, LOC_Os03g06220, LOC_Os03g06240, LOC_Os03g06250, LOC_Os03g06290, LOC_Os03g06470, LOC_Os03g06630, LOC_Os03g07080, LOC_Os03g07090, LOC_Os03g07100, LOC_Os03g07130, LOC_Os03g07310, LOC_Os03g07370, LOC_Os03g07450, LOC_Os03g07530, LOC_Os03g07650, LOC_Os03g08100, LOC_Os03g08280, LOC_Os03g08400, LOC_Os03g08480, LOC_Os03g08580, LOC_Os03g08590, LOC_Os03g08710, LOC_Os03g08720,
LOC_Os03g08800, LOC_Os03g08810, LOC_Os03g08820, LOC_Os03g09080, LOC_Os03g09230, LOC_Os03g09260, LOC_Os03g09970, LOC_Os03g10200, LOC_Os03g10390, LOC_Os03g10460, LOC_Os03g10780, LOC_Os03g10870, LOC_Os03g10910, LOC_Os03g11040, LOC_Os03g11080, LOC_Os03g11150, LOC_Os03g11360, LOC_Os03g11540, LOC_Os03g11600, LOC_Os03g11614, LOC_Os03g11700, LOC_Os03g12238, LOC_Os03g12330, LOC_Os03g12350, LOC_Os03g12440,
LOC_Os03g12550, LOC_Os03g12720, LOC_Os03g12810, LOC_Os03g12820, LOC_Os03g13020, LOC_Os03g13130, LOC_Os03g13274, LOC_Os03g13380, LOC_Os03g13660, LOC_Os03g13700, LOC_Os03g13730, LOC_Os03g13800, LOC_Os03g13820, LOC_Os03g13880, LOC_Os03g13984, LOC_Os03g14080, LOC_Os03g14250, LOC_Os03g14510, LOC_Os03g14790, LOC_Os03g14850, LOC_Os03g14860, LOC_Os03g14890, LOC_Os03g14915, LOC_Os03g14930, LOC_Os03g15430,
LOC_Os03g15590, LOC_Os03g15640, LOC_Os03g15690, LOC_Os03g16110, LOC_Os03g16220, LOC_Os03g16400, LOC_Os03g16410, LOC_Os03g16440, LOC_Os03g16530, LOC_Os03g16550, LOC_Os03g16610, LOC_Os03g16860, LOC_Os03g16870, LOC_Os03g16874, LOC_Os03g16880, LOC_Os03g17100, LOC_Os03g17120, LOC_Os03g17540, LOC_Os03g17780, LOC_Os03g17830, LOC_Os03g17910, LOC_Os03g17960, LOC_Os03g18170, LOC_Os03g18264, LOC_Os03g18340,
LOC_Os03g18380, LOC_Os03g18390, LOC_Os03g18550, LOC_Os03g18790, LOC_Os03g18910, LOC_Os03g19104, LOC_Os03g19150, LOC_Os03g19190, LOC_Os03g19200, LOC_Os03g19340, LOC_Os03g19350, LOC_Os03g19370, LOC_Os03g19560, LOC_Os03g19620, LOC_Os03g19650, LOC_Os03g19680, LOC_Os03g19850, LOC_Os03g19940, LOC_Os03g20010, LOC_Os03g20150, LOC_Os03g20200, LOC_Os03g20330, LOC_Os03g20610, LOC_Os03g20750, LOC_Os03g20980,
LOC_Os03g21030, LOC_Os03g21060, LOC_Os03g21120, LOC_Os03g21320, LOC_Os03g21380, LOC_Os03g21550, LOC_Os03g21600, LOC_Os03g21730, LOC_Os03g21740, LOC_Os03g21750, LOC_Os03g21790, LOC_Os03g21830, LOC_Os03g21900, LOC_Os03g21914, LOC_Os03g21930, LOC_Os03g21970, LOC_Os03g22140, LOC_Os03g22150, LOC_Os03g22360, LOC_Os03g22490, LOC_Os03g22690, LOC_Os03g22750, LOC_Os03g22880, LOC_Os03g23000, LOC_Os03g23050,
LOC_Os03g23110, LOC_Os03g23900, LOC_Os03g23920, LOC_Os03g23950, LOC_Os03g24060, LOC_Os03g24220, LOC_Os03g24260, LOC_Os03g24339, LOC_Os03g24380, LOC_Os03g24400, LOC_Os03g24520, LOC_Os03g24540, LOC_Os03g24560, LOC_Os03g24900, LOC_Os03g24910, LOC_Os03g25070, LOC_Os03g25304, LOC_Os03g25394, LOC_Os03g25460, LOC_Os03g25680, LOC_Os03g25770, LOC_Os03g25900, LOC_Os03g26000, LOC_Os03g26090, LOC_Os03g26350,
LOC_Os03g26450, LOC_Os03g26840, LOC_Os03g26910, LOC_Os03g26960, LOC_Os03g26990, LOC_Os03g27010, LOC_Os03g27030, LOC_Os03g27290, LOC_Os03g27390, LOC_Os03g27480, LOC_Os03g27800, LOC_Os03g27840, LOC_Os03g27870, LOC_Os03g27890, LOC_Os03g27990, LOC_Os03g28230, LOC_Os03g28330, LOC_Os03g28980, LOC_Os03g29340, LOC_Os03g29410, LOC_Os03g29480, LOC_Os03g29490, LOC_Os03g29750, LOC_Os03g29770, LOC_Os03g29900,
LOC_Os03g29980, LOC_Os03g30010, LOC_Os03g30290, LOC_Os03g30300, LOC_Os03g30400, LOC_Os03g30440, LOC_Os03g30510, LOC_Os03g30640, LOC_Os03g30780, LOC_Os03g30910, LOC_Os03g30920, LOC_Os03g31000, LOC_Os03g31010, LOC_Os03g31160, LOC_Os03g31240, LOC_Os03g31390, LOC_Os03g31540, LOC_Os03g31542, LOC_Os03g31550, LOC_Os03g31570, LOC_Os03g32170, LOC_Os03g32360, LOC_Os03g32610, LOC_Os03g33060, LOC_Os03g33384,
LOC_Os03g33680, LOC_Os03g34096, LOC_Os03g35330, LOC_Os03g36030, LOC_Os03g36350, LOC_Os03g36370, LOC_Os03g36380, LOC_Os03g36960, LOC_Os03g36980, LOC_Os03g37080, LOC_Os03g37090, LOC_Os03g37180, LOC_Os03g37430, LOC_Os03g37800, LOC_Os03g37930, LOC_Os03g38094, LOC_Os03g38100, LOC_Os03g38190, LOC_Os03g38450, LOC_Os03g38510, LOC_Os03g38520, LOC_Os03g38680, LOC_Os03g38810, LOC_Os03g38820, LOC_Os03g38830,
LOC_Os03g38864, LOC_Os03g38920, LOC_Os03g38930, LOC_Os03g39050, LOC_Os03g39460, LOC_Os03g39520, LOC_Os03g39710, LOC_Os03g39850, LOC_Os03g40170, LOC_Os03g40270, LOC_Os03g40390, LOC_Os03g40570, LOC_Os03g41030, LOC_Os03g41050, LOC_Os03g41064, LOC_Os03g41280, LOC_Os03g41510, LOC_Os03g41850, LOC_Os03g41932, LOC_Os03g42010, LOC_Os03g42280, LOC_Os03g42420, LOC_Os03g42464, LOC_Os03g42740, LOC_Os03g42750,
LOC_Os03g42790, LOC_Os03g42820, LOC_Os03g43100, LOC_Os03g43160, LOC_Os03g43309, LOC_Os03g43390, LOC_Os03g43420, LOC_Os03g43570, LOC_Os03g43850, LOC_Os03g43920, LOC_Os03g43970, LOC_Os03g43990, LOC_Os03g44020, LOC_Os03g44140, LOC_Os03g44484, LOC_Os03g44540, LOC_Os03g44544, LOC_Os03g44610, LOC_Os03g44636, LOC_Os03g44680, LOC_Os03g44810, LOC_Os03g44980, LOC_Os03g45170, LOC_Os03g45310, LOC_Os03g45770,
LOC_Os03g45779, LOC_Os03g45800, LOC_Os03g45810, LOC_Os03g46110, LOC_Os03g46120, LOC_Os03g46180, LOC_Os03g46390, LOC_Os03g46590, LOC_Os03g46681, LOC_Os03g46710, LOC_Os03g47050, LOC_Os03g47350, LOC_Os03g47420, LOC_Os03g47480, LOC_Os03g47740, LOC_Os03g47780, LOC_Os03g47790, LOC_Os03g47860, LOC_Os03g48000, LOC_Os03g48080, LOC_Os03g48104, LOC_Os03g48110, LOC_Os03g48480, LOC_Os03g48710, LOC_Os03g48780,
LOC_Os03g48830, LOC_Os03g48840, LOC_Os03g49040, LOC_Os03g49090, LOC_Os03g49120, LOC_Os03g49170, LOC_Os03g49180, LOC_Os03g49720, LOC_Os03g49750, LOC_Os03g49810, LOC_Os03g50270, LOC_Os03g50490, LOC_Os03g50620, LOC_Os03g50710, LOC_Os03g50730, LOC_Os03g50790, LOC_Os03g50860, LOC_Os03g50970, LOC_Os03g51020, LOC_Os03g51330, LOC_Os03g51640, LOC_Os03g51700, LOC_Os03g52080, LOC_Os03g52150, LOC_Os03g52160,
LOC_Os03g52400, LOC_Os03g52594, LOC_Os03g52630, LOC_Os03g52640, LOC_Os03g52770, LOC_Os03g52840, LOC_Os03g52890, LOC_Os03g52900, LOC_Os03g53050, LOC_Os03g53140, LOC_Os03g53180, LOC_Os03g53190, LOC_Os03g53210, LOC_Os03g53500, LOC_Os03g53510, LOC_Os03g53630, LOC_Os03g53750, LOC_Os03g53810, LOC_Os03g53860, LOC_Os03g54100, LOC_Os03g54760, LOC_Os03g54830, LOC_Os03g54960, LOC_Os03g54970, LOC_Os03g55164,
LOC_Os03g55180, LOC_Os03g55370, LOC_Os03g55389, LOC_Os03g55840, LOC_Os03g55850, LOC_Os03g56000, LOC_Os03g56040, LOC_Os03g56060, LOC_Os03g56190, LOC_Os03g56380, LOC_Os03g56430, LOC_Os03g56540, LOC_Os03g56640, LOC_Os03g56690, LOC_Os03g56781, LOC_Os03g57210, LOC_Os03g57260, LOC_Os03g57290, LOC_Os03g57480, LOC_Os03g57569, LOC_Os03g57870, LOC_Os03g57890, LOC_Os03g57900, LOC_Os03g57910, LOC_Os03g57940,
LOC_Os03g58030, LOC_Os03g58150, LOC_Os03g58160, LOC_Os03g58180, LOC_Os03g58530, LOC_Os03g58700, LOC_Os03g58790, LOC_Os03g58810, LOC_Os03g58830, LOC_Os03g58980, LOC_Os03g59040, LOC_Os03g59050, LOC_Os03g59060, LOC_Os03g59070, LOC_Os03g59170, LOC_Os03g59180, LOC_Os03g59330, LOC_Os03g59340, LOC_Os03g59460, LOC_Os03g59530, LOC_Os03g59610, LOC_Os03g59680, LOC_Os03g59740, LOC_Os03g59780, LOC_Os03g60500,
LOC_Os03g60630, LOC_Os03g60720, LOC_Os03g60910, LOC_Os03g60992, LOC_Os03g61030, LOC_Os03g61060, LOC_Os03g61120, LOC_Os03g61240, LOC_Os03g61390, LOC_Os03g61640, LOC_Os03g61690, LOC_Os03g61890, LOC_Os03g61950, LOC_Os03g62090, LOC_Os03g62100, LOC_Os03g62110, LOC_Os03g62340, LOC_Os03g62370, LOC_Os03g62379, LOC_Os03g62388, LOC_Os03g62710, LOC_Os03g62730, LOC_Os03g62870, LOC_Os03g63040, LOC_Os03g63290,
LOC_Os03g63360, LOC_Os03g63690, LOC_Os03g63700, LOC_Os03g63770, LOC_Os03g63860, LOC_Os03g63950, LOC_Os03g64014, LOC_Os03g64030, LOC_Os03g64190, LOC_Os03g64210, LOC_Os04g01110, LOC_Os04g01160, LOC_Os04g01230, LOC_Os04g01240, LOC_Os04g01420, LOC_Os04g01460, LOC_Os04g01470, LOC_Os04g01530, LOC_Os04g01650, LOC_Os04g01660, LOC_Os04g01910, LOC_Os04g01920, LOC_Os04g01940, LOC_Os04g01980, LOC_Os04g01990,
LOC_Os04g02000, LOC_Os04g02090, LOC_Os04g02100, LOC_Os04g02140, LOC_Os04g02370, LOC_Os04g02450, LOC_Os04g02490, LOC_Os04g02560, LOC_Os04g02880, LOC_Os04g02900, LOC_Os04g03290, LOC_Os04g03300, LOC_Os04g03320, LOC_Os04g03790, LOC_Os04g03990, LOC_Os04g04000, LOC_Os04g04030, LOC_Os04g04130, LOC_Os04g04690, LOC_Os04g04840, LOC_Os04g05030, LOC_Os04g05290, LOC_Os04g05330, LOC_Os04g05340, LOC_Os04g05430,
LOC_Os04g06170, LOC_Os04g06290, LOC_Os04g07460, LOC_Os04g07789, LOC_Os04g08410, LOC_Os04g08760, LOC_Os04g08840, LOC_Os04g09480, LOC_Os04g09530, LOC_Os04g09730, LOC_Os04g09810, LOC_Os04g09870, LOC_Os04g09980, LOC_Os04g10110, LOC_Os04g10140, LOC_Os04g10290, LOC_Os04g10380, LOC_Os04g10490, LOC_Os04g10590, LOC_Os04g10600, LOC_Os04g10700, LOC_Os04g10790, LOC_Os04g10870, LOC_Os04g11440, LOC_Os04g11450
